Cysteine Metabolism in Buttiauxella ferragutiae ATCC 51602
Subsystem of EMBL GEMs Buttiauxella ferragutiae ATCC 51602, a genome-scale metabolic model of Buttiauxella ferragutiae ATCC 51602. It holds 14 reactions and 30 genes.
The model file names no subsystems; reactions are grouped by the subsystem or pathway that their identifiers have in BiGG, VMH, KEGG or MetaCyc, so a group may be only a fragment of its pathway.

1. Alanyl aminopeptidase (cys-gly), EC 3.4.13.18
   Cys-Gly + H2O => L-Cysteine + Glycine  (cytosol)
   Genes: WP_064543236.1 or WP_064544428.1 or WP_064544437.1 or WP_064548189.1 or WP_064549287.1

2. Cysteine synthase  Thiosulfate, EC 2.5.1.47, 2.5.1.49, 4.2.99.8
   O-Acetyl-L-serine + Reduced thioredoxin + Thiosulfate <=> Acetate + L-Cysteine + H+ + Sulfite + Oxidized thioredoxin  (cytosol)

3. Cysteine Desulfhydrase, EC 4.4.1.8
   L-Cysteine + H2O => Hydrogen sulfide + Ammonium + Pyruvate  (cytosol)
   Genes: WP_064540061.1

4. Cysteine synthase, EC 2.5.1.65
   O-Acetyl-L-serine + Hydrogen sulfide => Acetate + L-Cysteine + H+  (cytosol)
   Genes: WP_064544580.1 or WP_064544589.1 or WP_064549109.1

5. Cysteine desulfurase
   L-Cysteine => L-Alanine + Sulfur  (cytosol)
   Genes: WP_064544428.1

6. Sulfite reductase  NADPH2, EC 1.8.1.2
   5 H+ + 3 NADPH + Sulfite => 3 H2O + Hydrogen sulfide + 3 NADP+  (cytosol)
   Genes: WP_064541961.1 or (WP_064543885.1 and WP_064543887.1)

7. D-cysteine desulfhydrase, EC 4.4.1.15
   D-Cysteine + H2O => Hydrogen sulfide + Ammonium + Pyruvate  (cytosol)
   Genes: WP_064545556.1 or WP_064545560.1

8. Sulfate adenyltransferase, EC 2.7.7.4
   ATP + GTP + H2O + Sulfate => Adenosine 5'-phosphosulfate + GDP + Phosphate + Diphosphate  (cytosol)
   Genes: WP_064549360.1 or (WP_064543893.1 and WP_064543894.1)

9. Adenylyl-sulfate kinase, EC 2.7.1.25
   Adenosine 5'-phosphosulfate + ATP => ADP + H+ + 3'-Phosphoadenylyl sulfate  (cytosol)
   Genes: WP_064543897.1 or WP_064545199.1

10. Phosphoadenylyl-sulfate reductase (thioredoxin), EC 1.8.4.8
   3'-Phosphoadenylyl sulfate + Reduced thioredoxin => 2 H+ + Adenosine 3',5'-bisphosphate + Sulfite + Oxidized thioredoxin  (cytosol)
   Genes: WP_034461718.1 or WP_064543889.1 or WP_064544341.1 or WP_064548537.1 or (WP_034461718.1 and WP_064543889.1) or (WP_064543889.1 and WP_064544341.1)

11. 3',5'-bisphosphate nucleotidase, EC 3.1.3.7
   H2O + Adenosine 3',5'-bisphosphate => AMP + Phosphate  (cytosol)
   Genes: WP_064540665.1

12. Phosphoadenylyl-sulfate reductase (glutaredoxin), EC 1.8.4.8
   Glutaredoxin (reduced) + 3'-Phosphoadenylyl sulfate => Glutaredoxin (oxidized) + 2 H+ + Adenosine 3',5'-bisphosphate + Sulfite  (cytosol)
   Genes: WP_034456459.1 or WP_064511765.1 or WP_064541744.1 or WP_064543889.1 or (WP_034456459.1 and WP_064543889.1) or (WP_064511765.1 and WP_064543889.1) or (WP_064541744.1 and WP_064543889.1) or (WP_064543889.1 and WP_064547902.1)

13. Serine O-acetyltransferase, EC 2.3.1.30
   Acetyl-CoA + L-Serine <=> O-Acetyl-L-serine + CoA  (cytosol)
   Genes: WP_064541738.1

14. O-acetyl-L-serine sulfhydrylase, EC 2.5.1.47
   O-Acetyl-L-serine + Thiosulfate => Acetate + S-Sulfo-L-cysteine  (cytosol)
   Genes: WP_064544580.1 or WP_064545521.1

Genes: WP_064543897.1, WP_064545199.1, WP_064543236.1, WP_064544428.1, WP_064544437.1, WP_064548189.1, WP_064549287.1, WP_064540665.1, WP_064545556.1, WP_064545560.1, WP_064540061.1, WP_064544580.1, WP_064544589.1, WP_064549109.1, WP_034461718.1, WP_064543889.1, WP_064544341.1, WP_064548537.1, WP_034456459.1, WP_064511765.1, WP_064541744.1, WP_064547902.1, WP_064549360.1, WP_064543893.1, WP_064543894.1, WP_064541738.1, WP_064545521.1, WP_064541961.1, WP_064543885.1, WP_064543887.1